# Folate biosynthesis - Campylobacter vulpis
KEGG pathway cvu00790
Organism: Campylobacter vulpis (Prokaryotes > Bacteria > Campylobacterota > Campylobacter)
Genes are placed on KEGG's reference pathway by orthology. The organism may not use every step.
Only part of this genome's gene assignments is listed here.
Class: Metabolism > Metabolism of cofactors and vitamins

[PreQ1 biosynthesis, GTP => 7-Aminomethyl-7-deazaguanine (module M00988, complete in this genome)]
Step 1: GTP => Formamidopyrimidine nucleoside triphosphate. GTP + H2O <=> Formamidopyrimidine nucleoside triphosphate (R00428, EC 3.5.4.16). Catalysed by GTP cyclohydrolase IA: folE (CVULP_1495).
Step 2: Formamidopyrimidine nucleoside triphosphate => 2,5-Diaminopyrimidine nucleoside triphosphate. Formamidopyrimidine nucleoside triphosphate + H2O <=> 2,5-Diaminopyrimidine nucleoside triphosphate + Formate (R05046, EC 3.5.4.16). Catalysed by GTP cyclohydrolase IA: folE.
Step 3: 2,5-Diaminopyrimidine nucleoside triphosphate <=> 2,5-Diamino-6-(5'-triphosphoryl-3',4'-trihydroxy-2'-oxopentyl)-amino-4-oxopyrimidine (R05048, EC 3.5.4.16). Catalysed by GTP cyclohydrolase IA: folE.
Step 4: 2,5-Diamino-6-(5'-triphosphoryl-3',4'-trihydroxy-2'-oxopentyl)-amino-4-oxopyrimidine => 7,8-Dihydroneopterin 3'-triphosphate. 7,8-Dihydroneopterin 3'-triphosphate + H2O <=> 2,5-Diamino-6-(5'-triphosphoryl-3',4'-trihydroxy-2'-oxopentyl)-amino-4-oxopyrimidine (R04639, EC 3.5.4.16). Catalysed by GTP cyclohydrolase IA: folE.
Step 5: 7,8-Dihydroneopterin 3'-triphosphate => 6-Carboxy-5,6,7,8-tetrahydropterin. 7,8-Dihydroneopterin 3'-triphosphate + H2O <=> 6-Carboxy-5,6,7,8-tetrahydropterin + Acetaldehyde + Triphosphate (R09959, EC 4.1.2.50). Catalysed by 6-pyruvoyltetrahydropterin/6-carboxytetrahydropterin synthase: queD (CVULP_1283).
Step 6: 6-Carboxy-5,6,7,8-tetrahydropterin => 7-Carboxy-7-carbaguanine. 6-Carboxy-5,6,7,8-tetrahydropterin <=> 7-Carboxy-7-carbaguanine + Ammonia (R10002, EC 4.3.99.3). Catalysed by 7-carboxy-7-deazaguanine synthase: queE (CVULP_1284).
Step 7: 7-Carboxy-7-carbaguanine => 7-Cyano-7-carbaguanine. 2 ATP + Ammonia + 7-Carboxy-7-carbaguanine <=> 2 AMP + 2 Diphosphate + 7-Cyano-7-carbaguanine (R09978, EC 6.3.4.20). Catalysed by 7-cyano-7-deazaguanine synthase: queC (CVULP_1531).
Step 8: 7-Cyano-7-carbaguanine => 7-Aminomethyl-7-carbaguanine. 7-Aminomethyl-7-carbaguanine + 2 NADP+ <=> 7-Cyano-7-carbaguanine + 2 NADPH + 2 H+ (R07605, EC 1.7.1.13). Catalysed by 7-cyano-7-deazaguanine reductase: queF (CVULP_0005).

[Molybdenum cofactor biosynthesis, GTP => molybdenum cofactor (module M00880, complete in this genome)]
Step 1: GTP => (8S)-3',8-Cyclo-7,8-dihydroguanosine 5'-triphosphate. GTP + S-Adenosyl-L-methionine + Reduced acceptor <=> (8S)-3',8-Cyclo-7,8-dihydroguanosine 5'-triphosphate + 5'-Deoxyadenosine + L-Methionine + Acceptor (R09394, EC 4.1.99.22). Catalysed by GTP 3',8-cyclase: moaA (CVULP_1285).
Step 2: (8S)-3',8-Cyclo-7,8-dihydroguanosine 5'-triphosphate => Precursor Z. (8S)-3',8-Cyclo-7,8-dihydroguanosine 5'-triphosphate + H2O <=> Precursor Z + Diphosphate (R11372, EC 4.6.1.17). Catalysed by cyclic pyranopterin monophosphate synthase: moaC (CVULP_0034).
Step 3: Precursor Z => Molybdopterin. Precursor Z + 2 Thiocarboxy-[sulfur-carrier protein] <=> Molybdopterin + 2 Sulfur-carrier protein (R09395, EC 2.8.1.12). Catalysed by molybdopterin synthase catalytic subunit: moaE (CVULP_1527).
Step 4: Molybdopterin => Adenylated molybdopterin. ATP + Molybdopterin <=> Diphosphate + Adenylated molybdopterin (R09726, EC 2.7.7.75). Catalysed by molybdopterin adenylyltransferase: mogA (CVULP_0784).
Step 5: Adenylated molybdopterin => Molybdoenzyme molybdenum cofactor. Adenylated molybdopterin + Molybdate <=> Molybdoenzyme molybdenum cofactor + AMP + H2O (R09735, EC 2.10.1.1). Catalysed by molybdopterin molybdotransferase: moeA1 (CVULP_1014), moeA2 (CVULP_1528).

[Tetrahydrofolate biosynthesis, GTP => THF (module M00126, partly present)]
Step 1: GTP => Formamidopyrimidine nucleoside triphosphate. Reaction R00428 (folE), as in step 1 of module M00988.
Step 2: Formamidopyrimidine nucleoside triphosphate => 2,5-Diaminopyrimidine nucleoside triphosphate. Reaction R05046 (folE), as in step 2 of module M00988.
Step 3: 2,5-Diaminopyrimidine nucleoside triphosphate => 2,5-Diamino-6-(5'-triphosphoryl-3',4'-trihydroxy-2'-oxopentyl)-amino-4-oxopyrimidine. Reaction R05048 (folE), as in step 3 of module M00988.
Step 4: 2,5-Diamino-6-(5'-triphosphoryl-3',4'-trihydroxy-2'-oxopentyl)-amino-4-oxopyrimidine => 7,8-Dihydroneopterin 3'-triphosphate. Reaction R04639 (folE), as in step 4 of module M00988.
Step 5: 7,8-Dihydroneopterin 3'-triphosphate => Dihydroneopterin phosphate. Reaction R04638.
Step 6: Dihydroneopterin phosphate => 7,8-Dihydroneopterin. Reaction R04621.
Step 7: 7,8-Dihydroneopterin => 6-(Hydroxymethyl)-7,8-dihydropterin. 7,8-Dihydroneopterin <=> Glycolaldehyde + 6-(Hydroxymethyl)-7,8-dihydropterin (R03504, EC 4.1.2.25). Catalysed by 7,8-dihydroneopterin aldolase/epimerase/oxygenase: folB (CVULP_0980).
Step 8: 6-(Hydroxymethyl)-7,8-dihydropterin => 6-Hydroxymethyl-7,8-dihydropterin diphosphate. ATP + 6-(Hydroxymethyl)-7,8-dihydropterin <=> AMP + 6-Hydroxymethyl-7,8-dihydropterin diphosphate (R03503, EC 2.7.6.3). Catalysed by 2-amino-4-hydroxy-6-hydroxymethyldihydropteridine diphosphokinase: folK (CVULP_1036).
Step 9: From the product of step 7: 6-(Hydroxymethyl)-7,8-dihydropterin => Dihydropteroate. 6-(Hydroxymethyl)-7,8-dihydropterin + 4-Aminobenzoate <=> Dihydropteroate + H2O (R03066, EC 2.5.1.15). Catalysed by dihydropteroate synthase: folP (CVULP_1087).
Step 10: From the product of step 8: 6-Hydroxymethyl-7,8-dihydropterin diphosphate => Dihydropteroate. 6-Hydroxymethyl-7,8-dihydropterin diphosphate + 4-Aminobenzoate <=> Diphosphate + Dihydropteroate (R03067, EC 2.5.1.15). Catalysed by dihydropteroate synthase: folP.
Step 11: Dihydropteroate => Dihydrofolate. ATP + Dihydropteroate + L-Glutamate <=> ADP + Orthophosphate + Dihydrofolate (R02237, EC 6.3.2.12, 6.3.2.17). Catalysed by dihydrofolate synthase / folylpolyglutamate synthase: folC (CVULP_1075).
Step 12: Dihydrofolate <=> Tetrahydrofolate. Reaction R00936 or R00939.

[Further reactions]
- GTP => 2,5-Diamino-6-(5-phospho-D-ribosylamino)pyrimidin-4(3H)-one. GTP + 4 H2O <=> Formate + 2,5-Diamino-6-(5-phospho-D-ribosylamino)pyrimidin-4(3H)-one + 2 Orthophosphate (R00425, EC 3.5.4.25). Catalysed by GTP cyclohydrolase II: ribA (CVULP_1338); 3,4-dihydroxy 2-butanone 4-phosphate synthase / GTP cyclohydrolase II: ribAB (CVULP_1258).
- 7,8-Dihydroneopterin 3'-triphosphate => 6-Pyruvoyltetrahydropterin. 7,8-Dihydroneopterin 3'-triphosphate <=> 6-Pyruvoyltetrahydropterin + Triphosphate (R04286, EC 4.2.3.12). Catalysed by 6-pyruvoyltetrahydropterin/6-carboxytetrahydropterin synthase: queD.
- 7,8-Dihydroneopterin => 7,8-Dihydroxanthopterin. 7,8-Dihydroneopterin + Oxygen <=> 7,8-Dihydroxanthopterin + Formate + Glycolaldehyde (R11037, EC 1.13.11.81). Catalysed by 7,8-dihydroneopterin aldolase/epimerase/oxygenase: folB.
- 7,8-Dihydroneopterin <=> 7,8-Dihydromonapterin (R11073, EC 5.1.99.8). Catalysed by 7,8-dihydroneopterin aldolase/epimerase/oxygenase: folB.
- Tetrahydrofolate <=> THF-L-glutamate. ATP + Tetrahydrofolate + L-Glutamate <=> ADP + Orthophosphate + THF-L-glutamate (R00942, EC 6.3.2.17). Catalysed by dihydrofolate synthase / folylpolyglutamate synthase: folC.
- Molybdoenzyme molybdenum cofactor => Guanylyl molybdenum cofactor. Molybdoenzyme molybdenum cofactor + GTP <=> Guanylyl molybdenum cofactor + Diphosphate (R11581, EC 2.7.7.77). Catalysed by molybdenum cofactor guanylyltransferase: mobA (CVULP_0622).
- THF-polyglutamate <=> THF-polyglutamate. ATP + THF-polyglutamate(n) + L-Glutamate <=> ADP + Orthophosphate + THF-polyglutamate(n+1) (R04241, EC 6.3.2.17). Catalysed by dihydrofolate synthase / folylpolyglutamate synthase: folC.

[Modules complete in this genome]
- Molybdenum cofactor biosynthesis, GTP => molybdenum cofactor (M00880)
- PreQ1 biosynthesis, GTP => 7-Aminomethyl-7-deazaguanine (M00988)
